One subsystem of Lelliottia_amnigena_S13_bc13_testmultiplegenomes (TheMEMOLab/SalmonMicrobialGenomeAtlas_SMGA), a genome-scale metabolic model of Lelliottia amnigena: 15 reactions and 15 genes.

reaction | equation | compartment | EC | gene rule | PMID
ATP phosphoribosyltransferase | ATP + 5-Phospho-alpha-D-ribose 1-diphosphate -> Diphosphate + 1-(5-Phosphoribosyl)-ATP | cytosol | 2.4.2.17 | Lelliottia_amnigena_S13_bc13__testmultiplegenomes.RAST.CDS.520 | -
phosphoribosyl-ATP pyrophosphatase | H2O + 1-(5-Phosphoribosyl)-ATP -> H+ + Diphosphate + 1-(5-Phosphoribosyl)-AMP | cytosol | 3.6.1.31 | Lelliottia_amnigena_S13_bc13__testmultiplegenomes.RAST.CDS.513 | -
phosphoribosyl-AMP cyclohydrolase | H2O + 1-(5-Phosphoribosyl)-AMP -> 1-(5-Phosphoribosyl)-5-[(5-phosphoribosylamino)methylideneamino]imidazole-4-carboxamide | cytosol | 3.5.4.19 | Lelliottia_amnigena_S13_bc13__testmultiplegenomes.RAST.CDS.513 | -
1-(5-phosphoribosyl)-5-[(5-phosphoribosylamino)methylideneamino)imidazole-4-carboxamide isomerase | 1-(5-Phosphoribosyl)-5-[(5-phosphoribosylamino)methylideneamino]imidazole-4-carboxamide <-> 5-[(5-phospho-1-deoxyribulos-1-ylamino)methylideneamino]-1-(5-phosphoribosyl)imidazole-4-carboxamide | cytosol | 5.3.1.16 | Lelliottia_amnigena_S13_bc13__testmultiplegenomes.RAST.CDS.515 | -
Imidazole-glycerol-3-phosphate synthase | L-glutamine + 5-[(5-phospho-1-deoxyribulos-1-ylamino)methylideneamino]-1-(5-phosphoribosyl)imidazole-4-carboxamide -> 5-Amino-1-(5-Phospho-D-ribosyl)imidazole-4-carboxamide + D-erythro-1-(Imidazol-4-yl)glycerol 3-phosphate + L-glutamate + H+ | cytosol | 2.4.2.-, 4.1.3.-, 4.3.2. | Lelliottia_amnigena_S13_bc13__testmultiplegenomes.RAST.CDS.516 or Lelliottia_amnigena_S13_bc13__testmultiplegenomes.RAST.CDS.514 | -
imidazoleglycerol-phosphate dehydratase | D-erythro-1-(Imidazol-4-yl)glycerol 3-phosphate -> H2O + 3-(Imidazol-4-yl)-2-oxopropyl phosphate | cytosol | 4.2.1.19 | Lelliottia_amnigena_S13_bc13__testmultiplegenomes.RAST.CDS.517 | -
Histidinol-phosphate aminotransferase (EC 2.6.1.9) | 2-Oxoglutarate + L-Histidinol phosphate <-> L-glutamate + 3-(Imidazol-4-yl)-2-oxopropyl phosphate | cytosol | 2.6.1.9 | Lelliottia_amnigena_S13_bc13__testmultiplegenomes.RAST.CDS.518 | -
histidinol-phosphatase | H2O + L-Histidinol phosphate -> L-Histidinol + phosphate | cytosol | 3.1.3.15 | Lelliottia_amnigena_S13_bc13__testmultiplegenomes.RAST.CDS.517 | -
L-histidinol:NAD+ oxidoreductase | L-Histidinol + NAD+ <-> H+ + L-Histidinal + NADH | cytosol | - | Lelliottia_amnigena_S13_bc13__testmultiplegenomes.RAST.CDS.519 | -
L-histidinal:NAD+ oxidoreductase | H2O + L-Histidinal + NAD+ -> 2 H+ + L-histidine + NADH | cytosol | - | Lelliottia_amnigena_S13_bc13__testmultiplegenomes.RAST.CDS.519 | -
Histidase | L-histidine -> Ammonium + Urocanate | cytosol | - | Lelliottia_amnigena_S13_bc13__testmultiplegenomes.RAST.CDS.2483 | -
Urocanase | H2O + Urocanate -> 4-Imidazolone-5-propanoate | cytosol | 4.2.1.49 | Lelliottia_amnigena_S13_bc13__testmultiplegenomes.RAST.CDS.2485 or Lelliottia_amnigena_S13_bc13__testmultiplegenomes.RAST.CDS.2484 | -
Imidazolonepropionase | 4-Imidazolone-5-propanoate + H2O -> N-Formimidoyl-L-glutamate + H+ | cytosol | 3.5.2, 3.5.2.7 | Lelliottia_amnigena_S13_bc13__testmultiplegenomes.RAST.CDS.2488 | -
formimidoylglutamase | N-Formimidoyl-L-glutamate + H2O + H+ -> Formamide + L-glutamate | cytosol | 3.5.3.8 | Lelliottia_amnigena_S13_bc13__testmultiplegenomes.RAST.CDS.2487 | -
iad[c] amidohydrolase | H2O + Indole-3-acetamide -> indole-3-acetate + Ammonium | cytosol | - | Lelliottia_amnigena_S13_bc13__testmultiplegenomes.RAST.CDS.2981 or Lelliottia_amnigena_S13_bc13__testmultiplegenomes.RAST.CDS.2606 | -

Genes: Lelliottia_amnigena_S13_bc13__testmultiplegenomes.RAST.CDS.520, Lelliottia_amnigena_S13_bc13__testmultiplegenomes.RAST.CDS.2487, Lelliottia_amnigena_S13_bc13__testmultiplegenomes.RAST.CDS.2483, Lelliottia_amnigena_S13_bc13__testmultiplegenomes.RAST.CDS.519, Lelliottia_amnigena_S13_bc13__testmultiplegenomes.RAST.CDS.517, Lelliottia_amnigena_S13_bc13__testmultiplegenomes.RAST.CDS.518, Lelliottia_amnigena_S13_bc13__testmultiplegenomes.RAST.CDS.516, Lelliottia_amnigena_S13_bc13__testmultiplegenomes.RAST.CDS.514, Lelliottia_amnigena_S13_bc13__testmultiplegenomes.RAST.CDS.2981, Lelliottia_amnigena_S13_bc13__testmultiplegenomes.RAST.CDS.2606, Lelliottia_amnigena_S13_bc13__testmultiplegenomes.RAST.CDS.2488, Lelliottia_amnigena_S13_bc13__testmultiplegenomes.RAST.CDS.513, Lelliottia_amnigena_S13_bc13__testmultiplegenomes.RAST.CDS.515, Lelliottia_amnigena_S13_bc13__testmultiplegenomes.RAST.CDS.2485, Lelliottia_amnigena_S13_bc13__testmultiplegenomes.RAST.CDS.2484

Subsystem: Histidine metabolism